Ectoine biosynthesis in Brachybacterium endophyticum

Class: Amine and polyamine biosynthesis. Proteins placed by automatic annotation (unreviewed entries).

Sub-pathway: L-ectoine from L-aspartate 4-semialdehyde
Step 1 of 3: diaminobutyrate--2-oxoglutarate transaminase (EC 2.6.1.76). Genes: ectB (DEO23_08745, A0A2U2RM97)
  L-2,4-diaminobutanoate + 2-oxoglutarate = L-aspartate 4-semialdehyde + L-glutamate [RHEA:11160]
Step 2 of 3: diaminobutyrate acetyltransferase (EC 2.3.1.178). Genes: ectA (DEO23_08740, A0A2U2RMI4)
  L-2,4-diaminobutanoate + acetyl-CoA = (2S)-4-acetamido-2-aminobutanoate + CoA + H(+) [RHEA:16901]
Step 3 of 3: ectoine synthase (EC 4.2.1.108). Genes: ectC (DEO23_08750, A0A2U2RM63)
  (2S)-4-acetamido-2-aminobutanoate = L-ectoine + H2O [RHEA:17281]
